Spermidine biosynthesis in Streptomyces bathyalis

Class: Amine and polyamine biosynthesis. Proteins placed by automatic annotation (unreviewed entries).

Sub-pathway: spermidine from putrescine
Step 1 of 1: spermidine synthase (EC 2.5.1.16). Genes: speE (G4Z16_17500, A0A7T1T7Q6)
  S-adenosyl 3-(methylsulfanyl)propylamine + putrescine = S-methyl-5'-thioadenosine + spermidine + H(+) [RHEA:12721]
